A KEGG organism pathway
Organism: Crassaminicella profunda (Prokaryotes > Bacteria > Clostridia > Crassaminicella)
Genes are placed on KEGG's reference pathway by orthology. The organism may not use every step.

Reactions:
Benzamide => Benzoate. Benzamide + H2O <=> Benzoate + Ammonia (R05590, EC 3.5.1.4). Catalysed by amidase: K7H06_03990.
3-Hydroxy-5-oxohexanoate => 3-Hydroxy-5-oxohexanoyl-CoA. 3-Hydroxy-5-oxohexanoate + Acetyl-CoA <=> 3-Hydroxy-5-oxohexanoyl-CoA + Acetate (R07832, EC 2.8.3.8). Catalysed by acetate CoA/acetoacetate CoA-transferase alpha subunit: K7H06_00260, K7H06_01040, K7H06_02030; acetate CoA/acetoacetate CoA-transferase beta subunit: K7H06_00265, K7H06_01045, K7H06_02035.

The pathway described above: Aminobenzoate degradation - Crassaminicella profunda
KEGG pathway cprf00627
Class: Metabolism > Xenobiotics biodegradation and metabolism
